Clusters of the STRING functional association network
Organism: Halopseudomonas pachastrellae

Mixed, incl. Proline catabolic process, and Cyclophilin-like domain superfamily: SFL93849.1, SFL93872.1, pxpA, SFM19425.1, SFM23071.1, SFM41947.1, SFM59055.1, SFM59077.1
Mixed, incl. Asparaginase activity, and Fumarase C C-terminus: SFL98979.1, SFM05000.1, aspA-2, SFM05049.1, SFM13483.1
Mixed, incl. Lactate oxidation, and SdiA-regulated: SFM30734.1, SFM30754.1, SFM30779.1, pdhR, SFM29292.1, lldD, dld
Mixed, incl. AMP-binding enzyme, and Aldo-keto reductase: SFL73519.1, SFL91830.1, SFM07737.1, SFM11399.1, SFM11416.1, SFM11439.1, SFM11460.1, uppP, SFM30288.1, SFM30447.1, SFM55106.1, SFM71119.1, SFM86897.1, SFM99422.1
Mixed, incl. Phospholipid catabolic process, and Undecaprenyl-diphosphatase activity: SFL73519.1, uppP, SFM30288.1, SFM86897.1, SFM99422.1
Aldo-keto reductase, and Serine aminopeptidase, S33: SFL91830.1, SFM07737.1, SFM30447.1, SFM55106.1, SFM71119.1
2-Oxocarboxylic acid metabolism, and Lysine metabolic process: SFL72595.1, dapA, dapD, SFL85814.1, leuA, SFL80019.1, SFL80761.1, SFL80781.1, SFL80079.1, SFL80111.1, SFL80137.1, gabD, SFL90484.1, SFM00675.1, proA, SFL98335.1, leuA-2, ilvD, argA, SFM04010.1, dapB, SFM13909.1, SFM13930.1, ilvC, argB, ilvA, ilvE, SFM48580.1, argD, leuC, leuD, leuB, asd, SFM58384.1, argC, argG, argH, argJ, proB, SFN03964.1
Branched-chain amino acid biosynthetic process, and Branched-chain amino acid biosynthesis: SFL85814.1, leuA, SFL80019.1, SFL80761.1, SFL80781.1, SFL80079.1, SFL80111.1, SFL80137.1, gabD, SFL90484.1, SFL98335.1, leuA-2, ilvD, SFM13909.1, SFM13930.1, ilvC, ilvA, ilvE, leuC, leuD, leuB
Branched-chain amino acid biosynthesis, and Branched-chain amino acid biosynthetic process: SFL85814.1, leuA, SFL80761.1, SFL80781.1, SFL90484.1, SFL98335.1, leuA-2, ilvD, SFM13909.1, SFM13930.1, ilvC, ilvA, ilvE, leuC, leuD, leuB
Branched-chain amino acid biosynthesis: SFL85814.1, leuA, leuA-2, ilvD, SFM13909.1, SFM13930.1, ilvC, ilvE, leuC, leuD, leuB
Branched-chain amino acid biosynthesis: SFM13909.1, SFM13930.1, ilvC, leuC, leuD, leuB
Mixed, incl. Succinate semialdehyde dehydrogenase, and 5-aminovalerate transaminase activity: SFL80019.1, SFL80079.1, SFL80111.1, SFL80137.1, gabD
Arginine biosynthetic process, and Lysine biosynthetic process: SFL72595.1, dapA, dapD, SFM00675.1, proA, argA, SFM04010.1, dapB, argB, SFM48580.1, argD, asd, SFM58384.1, argC, argG, argH, argJ, proB, SFN03964.1
Arginine biosynthetic process: proA, argA, SFM04010.1, argB, argD, argC, argG, argH, argJ, proB, SFN03964.1
Arginine biosynthetic process: argB, argD, argC, argJ, SFN03964.1
Monobactam biosynthesis: dapA, SFM00675.1, dapB, SFM48580.1, asd, SFM58384.1
Phenylalanine, tyrosine and tryptophan biosynthesis, and Histidine metabolic process: hisC, hisD, hisG, aroE, trpA, trpB, aroQ, SFM03706.1, SFM29091.1, SFM29109.1, trpD, trpC, SFM35685.1, SFM33571.1, hisZ, hisE, hisI, aroC, trpF, trpB-2, trpA-2, SFM64889.1, SFM69162.1, hisC-2, aroA, hisF, hisA, hisH, hisB, aroB, aroK, trpB-3
Aromatic amino acid family biosynthetic process: aroE, trpA, trpB, aroQ, SFM29091.1, SFM29109.1, trpD, trpC, SFM35685.1, SFM33571.1, aroC, trpF, trpB-2, trpA-2, SFM64889.1, SFM69162.1, aroA, aroB, aroK, trpB-3
Tryptophan biosynthetic process: SFM29091.1, SFM29109.1, trpD, trpC, trpF, trpB-2, trpA-2
Ribosome: rplS, rpsR, rplI, rpmI, rplT, rpmG, rpmB, rpmF, rplQ, rplL, rplU, rpmA
Chorismate biosynthetic process: aroE, aroQ, aroC, SFM69162.1, aroA, aroB, aroK
Mixed, incl. Ribosomal protein L7/L12, C-terminal/adaptor protein ClpS-like, and Translation protein SH3-like domain superfamily: rplS, rplQ, rplL, rplU, rpmA
Histidine biosynthesis: hisC, hisD, hisG, hisZ, hisE, hisI, hisC-2, hisF, hisA, hisH, hisB
Histidine biosynthesis: hisE, hisI, hisF, hisA, hisH, hisB
Mixed, incl. Sulfur amino acid metabolic process, and L-serine biosynthetic process: SFL84994.1, SFL85674.1, SFL85697.1, SFL85717.1, SFL99309.1, SFM06792.1, metE, SFM09777.1, cysS, pdxB, SFM30714.1, SFM29068.1, SFM29487.1, ahcY, metK, SFM35819.1, SFM36369.1, SFM44462.1, metZ, SFM59211.1, SFM59761.1, serC, SFM73466.1, SFM76907.1, SFM87001.1, SFM96682.1, SFM99615.1
Sulfur amino acid metabolic process, and One-carbon metabolism: SFM06792.1, metE, SFM09777.1, cysS, SFM29487.1, ahcY, metK, metZ, SFM59211.1, SFM59761.1, SFM73466.1, SFM96682.1
Methionine biosynthesis, and FAD-linked oxidoreductase-like: metE, SFM29487.1, metK, metZ, SFM73466.1
Cysteine biosynthetic process from serine, and O-succinyltransferase activity: SFM06792.1, SFM09777.1, cysS, SFM59211.1, SFM96682.1
Mixed, incl. L-serine biosynthetic process, and Phosphoglycerate mutase family: SFL84994.1, SFL99309.1, pdxB, SFM30714.1, SFM29068.1, SFM35819.1, SFM36369.1, SFM44462.1, serC, SFM76907.1, SFM87001.1, SFM99615.1
L-serine biosynthetic process, and Phosphoglycerate mutase family: SFM30714.1, SFM35819.1, SFM44462.1, serC, SFM87001.1, SFM99615.1
D-isomer specific 2-hydroxyacid dehydrogenase, catalytic domain, and NADP oxidoreductase coenzyme F420-dependent: SFL84994.1, SFL99309.1, pdxB, SFM29068.1, SFM36369.1
Ribonucleoside monophosphate metabolic process, and Domain in cystathionine beta-synthase and other proteins.: purN, purM, purC, adk, SFL84768.1, upp, SFL84829.1, murI, purT, purL, purK, purE, purH, purD, guaB, guaA, carA, carB, SFM11297.1, SFM11846.1, SFM18668.1, SFM15946.1, pyrE, gmk, SFM30899.1, folD, pyrD, SFM41840.1, purA, glyA, SFM49973.1, SFM53333.1, pyrB, SFM53392.1, SFM52975.1, SFM58613.1, purF, purU, SFM62499.1, SFM62525.1, surE-2, pyrF, SFM72893.1, apt, SFM84704.1, SFM84833.1, SFM91797.1, SFM98940.1, SFM98965.1, SFN00987.1
Ribonucleoside monophosphate metabolic process, and Tetrahydrofolate interconversion: purN, purM, purC, adk, SFL84768.1, upp, SFL84829.1, murI, purT, purL, purK, purE, purH, purD, guaB, guaA, carA, carB, SFM11297.1, SFM11846.1, SFM18668.1, pyrE, gmk, SFM30899.1, folD, pyrD, SFM41840.1, purA, glyA, SFM49973.1, SFM53333.1, pyrB, SFM53392.1, SFM52975.1, SFM58613.1, purF, purU, surE-2, pyrF, SFM72893.1, apt, SFM84833.1, SFM98940.1, SFM98965.1, SFN00987.1
Ribonucleoside monophosphate biosynthetic process, and Tetrahydrofolate interconversion: purN, purM, purC, upp, SFL84829.1, purT, purL, purK, purE, purH, purD, carA, carB, SFM11846.1, pyrE, SFM30899.1, folD, pyrD, glyA, SFM53333.1, pyrB, SFM53392.1, SFM58613.1, purF, purU, pyrF, SFN00987.1
De novo IMP biosynthetic process: purN, purM, purC, purT, purL, purK, purE, purH, purD, SFM58613.1, purF
De novo IMP biosynthetic process: purN, purM, purL, purH, purD, purF
UMP biosynthetic process, and Amidohydrolase family: upp, SFL84829.1, carA, carB, SFM11846.1, pyrE, pyrD, SFM53333.1, pyrB, SFM53392.1, pyrF, SFN00987.1
Pyrimidine biosynthesis, and Dihydroorotase, conserved site: carA, carB, SFM11846.1, SFM53333.1, pyrB, SFM53392.1
Mixed, incl. Purine-containing compound salvage, and GMP biosynthesis: adk, SFL84768.1, guaB, guaA, SFM18668.1, gmk, SFM41840.1, purA, SFM49973.1, surE-2, SFM72893.1, apt, SFM84833.1, SFM98940.1, SFM98965.1
Mixed, incl. Purine nucleobase salvage, and GMP biosynthesis: SFL84768.1, guaB, guaA, SFM18668.1, SFM41840.1, purA, surE-2, SFM72893.1, apt, SFM84833.1
